Transport in Saccharopolyspora flava DSM 44771
Subsystem of EMBL GEMs Saccharopolyspora flava DSM 44771, a genome-scale metabolic model of Saccharopolyspora flava DSM 44771. It holds 100 reactions and 83 genes.
The model file names no subsystems; reactions are grouped by the subsystem or pathway that their identifiers have in BiGG, VMH, KEGG or MetaCyc, so a group may be only a fragment of its pathway.

1. 2 Phosphoglycolate transport inout via proton symport (2PGLYCt6)
   H+ [extracellular space] + 2-Phosphoglycolate [extracellular space] <=> 2-Phosphoglycolate [cytosol] + H+ [cytosol]

2. L arabinitol transport via passive diffusion (ABTt_1)
   L Arabinitol [extracellular space] <=> L Arabinitol [cytosol]

3. ACYSBMNt
   Acetyl-cystine-bimane [cytosol] <=> Acetyl-cystine-bimane [extracellular space]

4. Agmatine/putrescine antiporter (periplasm) (AGMPTRCtpp)
   Putrescine [cytosol] + Agmatine [periplasm] <=> Agmatine [cytosol] + Putrescine [periplasm]
   Genes: WP_093418458.1 or WP_093423802.1

5. L-arabinose transport via ABC system (ARBabc), EC 3.6.3.17
   ATP [cytosol] + H2O [cytosol] + L-Arabinose [extracellular space] => ADP [cytosol] + L-Arabinose [cytosol] + H+ [cytosol] + Phosphate [cytosol]
   Genes: WP_093415822.1

6. L-arabinose transport via proton symport (ARBt2r)
   L-Arabinose [extracellular space] + H+ [extracellular space] <=> L-Arabinose [cytosol] + H+ [cytosol]
   Genes: WP_093420550.1 or WP_093423972.1

7. L asparagine reversible transport via proton symport (ASNt2r)
   L-Asparagine [extracellular space] + H+ [extracellular space] <=> L-Asparagine [cytosol] + H+ [cytosol]
   Genes: WP_093416294.1

8. Beta Alanine transport in via proton symport (BALAt2r)
   Beta-Alanine [extracellular space] + H+ [extracellular space] => Beta-Alanine [cytosol] + H+ [cytosol]
   Genes: WP_093416968.1

9. BMNt
   Bimane [cytosol] <=> Bimane [extracellular space]

10. Butanesulfonate transport via ABC system (BUTSabc)
   ATP [cytosol] + H2O [cytosol] + Butanesulfonate [extracellular space] => ADP [cytosol] + H+ [cytosol] + Phosphate [cytosol] + Butanesulfonate [cytosol]

11. Cadmium transport out via ABC system (CD2abc1), EC 3.6.3.46
   ATP [cytosol] + Cadmium [cytosol] + H2O [cytosol] => ADP [cytosol] + H+ [cytosol] + Phosphate [cytosol] + Cadmium [extracellular space]
   Genes: WP_093418204.1

12. Choline transport via ABC system (CHLabc)
   ATP [cytosol] + H2O [cytosol] + Choline [extracellular space] => ADP [cytosol] + Choline [cytosol] + H+ [cytosol] + Phosphate [cytosol]
   Genes: WP_093413739.1 and WP_093413741.1 and WP_093413742.1 and WP_093414635.1

13. Citrate transport in via Ca complex (CITt14)
   Calcium [extracellular space] + Citrate [extracellular space] + H+ [extracellular space] => Calcium [cytosol] + Citrate [cytosol] + H+ [cytosol]
   Genes: WP_093422154.1

14. Citrate transport in via Zn complex (CITt15)
   Citrate [extracellular space] + H+ [extracellular space] + Zinc [extracellular space] => Citrate [cytosol] + H+ [cytosol] + Zinc [cytosol]

15. Chloride transport via proton antiport (2:1) (periplasm) (CLt3r_2)
   H+ [cytosol] + 2 Chloride [extracellular space] <=> 2 Chloride [cytosol] + H+ [extracellular space]

16. Cobalt (Co+2) transport via diffusion (extracellular to cytoplasm) (COBALTt5)
   Co2+ [cytosol] <=> Co2+ [extracellular space]
   Genes: WP_093415033.1

17. L-carnitine transport via ABC system (CRNabc)
   ATP [cytosol] + H2O [cytosol] + L-Carnitine [extracellular space] => ADP [cytosol] + L-Carnitine [cytosol] + H+ [cytosol] + Phosphate [cytosol]
   Genes: WP_093413739.1 and WP_093413741.1 and WP_093413742.1 and WP_093414635.1

18. Cytosine transport in via proton symport (CSNt2)
   Cytosine [extracellular space] + H+ [extracellular space] => Cytosine [cytosol] + H+ [cytosol]
   Genes: WP_093421633.1

19. Cytidine transport in via proton symport (CYTDt2)
   Cytidine [extracellular space] + H+ [extracellular space] => Cytidine [cytosol] + H+ [cytosol]
   Genes: WP_093424165.1

20. Diacetyl transport out via proton antiport (DACTt3)
   H+ [extracellular space] + Diacetyl [cytosol] => H+ [cytosol] + Diacetyl [extracellular space]

21. D-alanine transport via proton symport (DALAt2r)
   D-Alanine [extracellular space] + H+ [extracellular space] <=> D-Alanine [cytosol] + H+ [cytosol]
   Genes: WP_093413054.1 or WP_093416888.1 or WP_093423802.1

22. D-serine transport via proton symport (DSERt2)
   H+ [extracellular space] + D-Serine [extracellular space] <=> H+ [cytosol] + D-Serine [cytosol]
   Genes: WP_093413054.1 or WP_093423802.1

23. Ethanolamine transport inout via proton symport (ETHAt6)
   Ethanolamine [extracellular space] + H+ [extracellular space] => Ethanolamine [cytosol] + H+ [cytosol]
   Genes: WP_093415964.1

24. Ethanesulfonate transport via ABC system (ETHSabc)
   ATP [cytosol] + H2O [cytosol] + Ethanesulfonate [extracellular space] => ADP [cytosol] + H+ [cytosol] + Phosphate [cytosol] + Ethanesulfonate [cytosol]

25. Ferric iron uptake, plasma membrane (FE3t)
   Fe3+ [extracellular space] => Fe3+ [cytosol]
   Genes: WP_093418001.1 and WP_093418004.1 and WP_093418298.1

26. Iron  III  dicitrate transport via ABC system (FEDCabc)
   ATP [cytosol] + H2O [cytosol] + 2 Citrate [extracellular space] + Fe3+ [extracellular space] => ADP [cytosol] + 2 Citrate [cytosol] + Fe3+ [cytosol] + H+ [cytosol] + Phosphate [cytosol]
   Genes: WP_093423277.1 and WP_093423516.1 and WP_093424281.1

27. Formate transport in via proton symport (FORt2)
   Formate [extracellular space] + H+ [extracellular space] => Formate [cytosol] + H+ [cytosol]
   Genes: WP_093417430.1

28. D-fructose transport via PEP:Pyr PTS (FRUpts)
   Phosphoenolpyruvate [cytosol] + D-Fructose [extracellular space] => D-Fructose 1-phosphate [cytosol] + Pyruvate [cytosol]
   Genes: WP_093417293.1 or WP_093417295.1 or (WP_093417295.1 and WP_093419656.1)

29. D-fructose transport in via proton symport (periplasm) (FRUt3)
   D-Fructose [periplasm] + H+ [periplasm] => D-Fructose [cytosol] + H+ [cytosol]
   Genes: WP_093418608.1

30. Fumarate reversible transport via symport (FUMt2r)
   Fumarate [extracellular space] + H+ [extracellular space] <=> Fumarate [cytosol] + H+ [cytosol]
   Genes: WP_093413109.1 or WP_093413844.1

31. D-galactose transport via ABC system (GALabc), EC 3.6.3.17
   ATP [cytosol] + H2O [cytosol] + D-Galactose [extracellular space] => ADP [cytosol] + D-Galactose [cytosol] + H+ [cytosol] + Phosphate [cytosol]
   Genes: WP_093416776.1 and WP_093416778.1 and WP_093418598.1

32. D-galactonate transport via proton symport, reversible (GALCTNt2r)
   D-Galactonate [extracellular space] + H+ [extracellular space] <=> D-Galactonate [cytosol] + H+ [cytosol]
   Genes: WP_093421228.1

33. Galactarate transport in via proton symport (GALCTRt2)
   H+ [extracellular space] + D Galactarate [extracellular space] => H+ [cytosol] + D Galactarate [cytosol]

34. D galactose transport in via proton symport (GALt2)
   D-Galactose [extracellular space] + H+ [extracellular space] => D-Galactose [cytosol] + H+ [cytosol]
   Genes: WP_093420550.1

35. D-galacturonate transport via proton symport, reversible (GALURt2r)
   D-Galacturonate [extracellular space] + H+ [extracellular space] <=> D-Galacturonate [cytosol] + H+ [cytosol]
   Genes: WP_093413445.1 or WP_093421228.1

36. D-glucose transport via ABC system (GLCabc), EC 3.6.3.17
   ATP [cytosol] + H2O [cytosol] + D-Glucose [extracellular space] => ADP [cytosol] + D-Glucose [cytosol] + H+ [cytosol] + Phosphate [cytosol]
   Genes: (WP_093415036.1 and WP_093415038.1 and WP_093415039.1) or (WP_093416776.1 and WP_093416778.1 and WP_093418598.1)

37. D gluconate transport via proton symport (GLCNt2ir)
   H+ [extracellular space] + D Gluconate [extracellular space] => H+ [cytosol] + D Gluconate [cytosol]
   Genes: WP_093415819.1

38. D-gluconate transport via proton symport, reversible (GLCNt2r)
   D-Gluconate [extracellular space] + H+ [extracellular space] <=> D-Gluconate [cytosol] + H+ [cytosol]
   Genes: WP_093415819.1

39. D-glucose transport via PEP:Pyr PTS (GLCpts)
   Phosphoenolpyruvate [cytosol] + D-Glucose [extracellular space] => D-Glucose 6-phosphate [cytosol] + Pyruvate [cytosol]
   Genes: WP_093423618.1 and WP_093423620.1

40. D-glucuronate transport via proton symport, reversible (GLCURt2r)
   D-Glucuronate [extracellular space] + H+ [extracellular space] <=> D-Glucuronate [cytosol] + H+ [cytosol]
   Genes: WP_093413445.1 or WP_093421228.1

41. L-glutamine transport via ABC system (GLNabc), EC 3.6.3.21
   ATP [cytosol] + H2O [cytosol] + L-Glutamine [extracellular space] => ADP [cytosol] + L-Glutamine [cytosol] + H+ [cytosol] + Phosphate [cytosol]
   Genes: WP_093416642.1 and WP_093416645.1 and WP_093416648.1 and WP_093419739.1

42. L-glutamate transport via ABC system (GLUabc), EC 3.6.3.21
   ATP [cytosol] + H2O [cytosol] + L-Glutamate [extracellular space] => ADP [cytosol] + L-Glutamate [cytosol] + H+ [cytosol] + Phosphate [cytosol]
   Genes: WP_093416375.1 and WP_093419739.1

43. L glutamate transport via proton symport  reversible (GLUt2r)
   L-Glutamate [extracellular space] + H+ [extracellular space] <=> L-Glutamate [cytosol] + H+ [cytosol]
   Genes: WP_093413844.1

44. Glucan transport via ATP transporter (GLUCAN2abc)
   ATP [cytosol] + H2O [cytosol] + Beta-1,3/1,4-glucan (Barley, n=6, Glc beta1->3,4 Glc) [extracellular space] => ADP [cytosol] + H+ [cytosol] + Phosphate [cytosol] + Beta-1,3/1,4-glucan (Barley, n=6, Glc beta1->3,4 Glc) [cytosol]

45. Glucan transport via ATP transporter (GLUCANabc)
   ATP [cytosol] + H2O [cytosol] + Beta-1,3/1,4-glucan (Barley, n=4, Glc beta1->3,4 Glc) [extracellular space] => ADP [cytosol] + H+ [cytosol] + Phosphate [cytosol] + Beta-1,3/1,4-glucan (Barley, n=4, Glc beta1->3,4 Glc) [cytosol]

46. Na+/glutamate symport (GLUt4)
   L-Glutamate [extracellular space] + Sodium [extracellular space] => L-Glutamate [cytosol] + Sodium [cytosol]
   Genes: WP_093413844.1

47. Glycine betaine transport via ABC system (GLYBabc)
   ATP [cytosol] + H2O [cytosol] + Glycine betaine [extracellular space] => ADP [cytosol] + Glycine betaine [cytosol] + H+ [cytosol] + Phosphate [cytosol]
   Genes: (WP_093417206.1 and WP_093417208.1 and WP_093417210.1) or (WP_093413739.1 and WP_093413741.1 and WP_093413742.1 and WP_093414635.1)

48. Glycine betaine transport via proton symport, reversible (GLYBt2r)
   Glycine betaine [extracellular space] + H+ [extracellular space] <=> Glycine betaine [cytosol] + H+ [cytosol]
   Genes: WP_093419492.1 or WP_093422170.1

49. Glycogen transport in (GLYCOGENt)
   Glycogen [extracellular space] => Glycogen [cytosol]

50. Glycerol transport via uniport (facilitated diffusion) (GLYCt1)
   Glycerol [extracellular space] => Glycerol [cytosol]
   Genes: WP_093413855.1

51. Hexanesulfonate transport via ABC system (HEXSabc)
   ATP [cytosol] + H2O [cytosol] + Hexanesulfonate [extracellular space] => ADP [cytosol] + H+ [cytosol] + Phosphate [cytosol] + Hexanesulfonate [cytosol]

52. L histidine reversible transport via proton symport (HISt2r)
   H+ [extracellular space] + L-Histidine [extracellular space] <=> H+ [cytosol] + L-Histidine [cytosol]
   Genes: WP_093423802.1

53. Ydroxyphenylacetate transport in via proton symporter (HPACt2r)
   H+ [extracellular space] + 4-Hydroxyphenylacetate [extracellular space] <=> H+ [cytosol] + 4-Hydroxyphenylacetate [cytosol]
   Genes: WP_093419781.1

54. L isoleucine reversible transport via proton symport (ILEt2r)
   H+ [extracellular space] + L-Isoleucine [extracellular space] <=> H+ [cytosol] + L-Isoleucine [cytosol]
   Genes: WP_093417612.1 and WP_093417614.1

55. Inositol transport in via proton symport (INSTt2)
   H+ [extracellular space] + Myo-Inositol [extracellular space] <=> H+ [cytosol] + Myo-Inositol [cytosol]
   Genes: WP_093417315.1 or WP_093420550.1

56. Isethionate transport via ABC system (ISTNTabc)
   ATP [cytosol] + H2O [cytosol] + Isethionate [extracellular space] => ADP [cytosol] + H+ [cytosol] + Phosphate [cytosol] + Isethionate [cytosol]

57. L leucine reversible transport via proton symport (LEUt2r)
   H+ [extracellular space] + L-Leucine [extracellular space] <=> H+ [cytosol] + L-Leucine [cytosol]
   Genes: WP_093417612.1 and WP_093417614.1

58. Laminoribiose transport via ABC-transporter (LMN2abc)
   ATP [cytosol] + H2O [cytosol] + Laminaribiose [extracellular space] => ADP [cytosol] + H+ [cytosol] + Phosphate [cytosol] + Laminaribiose [cytosol]
   Genes: WP_093416776.1 and WP_093416778.1 and WP_093418598.1

59. L lysine transport out via proton antiport reversible (LYSt3r)
   L-Lysine [cytosol] + H+ [extracellular space] => H+ [cytosol] + L-Lysine [extracellular space]
   Genes: WP_093419299.1

60. D malate transport in via proton symport (MAL_Dt2)
   H+ [extracellular space] + D-Malate [extracellular space] => H+ [cytosol] + D-Malate [cytosol]

61. L malate reversible transport via proton symport (MALt2r)
   H+ [extracellular space] + L-Malate [extracellular space] <=> H+ [cytosol] + L-Malate [cytosol]
   Genes: WP_093413109.1 or WP_093413844.1

62. Maltose transport via ABC system (MALTabc), EC 3.6.3.19
   ATP [cytosol] + H2O [cytosol] + Maltose [extracellular space] => ADP [cytosol] + H+ [cytosol] + Maltose [cytosol] + Phosphate [cytosol]
   Genes: (WP_093415036.1 and WP_093415038.1 and WP_093415039.1) or (WP_093416776.1 and WP_093416778.1 and WP_093418598.1)

63. MALTHPabc
   ATP [cytosol] + H2O [cytosol] + Maltoheptaose [extracellular space] => ADP [cytosol] + H+ [cytosol] + Maltoheptaose [cytosol] + Phosphate [cytosol]
   Genes: WP_093415036.1 and WP_093415038.1 and WP_093415039.1

64. D-mannose transport via PEP:Pyr PTS (MANpts)
   Phosphoenolpyruvate [cytosol] + D-Mannose [extracellular space] => D-Mannose 6-phosphate [cytosol] + Pyruvate [cytosol]
   Genes: WP_093417295.1

65. L-methionine transport via ABC system (METabc)
   ATP [cytosol] + H2O [cytosol] + L-Methionine [extracellular space] => ADP [cytosol] + H+ [cytosol] + L-Methionine [cytosol] + Phosphate [cytosol]
   Genes: WP_093415216.1 and WP_093415218.1 and WP_093415726.1

66. Magnesium transport in/out via permease (no H+) (MGt5)
   Magnesium [extracellular space] => Magnesium [cytosol]
   Genes: WP_093415033.1

67. Manganese transport in via proton symport (MNt2)
   H+ [extracellular space] + Mn2+ [extracellular space] => H+ [cytosol] + Mn2+ [cytosol]
   Genes: WP_093418089.1

68. Molybdate transport via ABC system (MOBDabc), EC 3.6.3.29
   ATP [cytosol] + H2O [cytosol] + Molybdate [extracellular space] => ADP [cytosol] + H+ [cytosol] + Molybdate [cytosol] + Phosphate [cytosol]

69. Sodium proton antiporter (H:NA is 2) (NAt3_2)
   Sodium [cytosol] + 2 H+ [extracellular space] => 2 H+ [cytosol] + Sodium [extracellular space]
   Genes: WP_093422831.1

70. O-antigen unit (O5) translocase (OAO5t3pp)
   H+ [periplasm] + Undecaprenyl diphosphate galactose-rhamnose-mannose-abequose-acetyl [cytosol] => H+ [cytosol] + Undecaprenyl diphosphate galactose-rhamnose-mannose-abequose-acetyl [periplasm]

71. O-antigen unit (O5) translocase (OAO5t3ex)
   Undecaprenyl diphosphate galactose-rhamnose-mannose-abequose-acetyl [periplasm] => Undecaprenyl diphosphate galactose-rhamnose-mannose-abequose-acetyl [extracellular space]

72. Pdima translocase (PDIMAT)
   Phthiocerol dimycocerosate A (Mtb) [cytosol] => Phthiocerol dimycocerosate A (Mtb) [extracellular space]

73. L phenylalanine reversible transport via proton symport (PHEt2r)
   H+ [extracellular space] + L-Phenylalanine [extracellular space] <=> H+ [cytosol] + L-Phenylalanine [cytosol]
   Genes: WP_093423802.1

74. Phosphate transport via ABC system (PIabc), EC 3.6.3.27
   ATP [cytosol] + H2O [cytosol] + Phosphate [extracellular space] => ADP [cytosol] + H+ [cytosol] + 2 Phosphate [cytosol]
   Genes: WP_093420030.1

75. L-proline transport via ABC system (PROabc)
   ATP [cytosol] + H2O [cytosol] + L-Proline [extracellular space] => ADP [cytosol] + H+ [cytosol] + Phosphate [cytosol] + L-Proline [cytosol]
   Genes: (WP_093417206.1 and WP_093417208.1 and WP_093417210.1) or (WP_093413739.1 and WP_093413741.1 and WP_093413742.1 and WP_093414635.1)

76. D-ribose transport via ABC system (RIBabc), EC 3.6.3.17
   ATP [cytosol] + H2O [cytosol] + D-Ribose [extracellular space] => ADP [cytosol] + H+ [cytosol] + Phosphate [cytosol] + D-Ribose [cytosol]
   Genes: WP_093415036.1 and WP_093415038.1 and WP_093415039.1

77. L serine reversible transport via proton symport (SERt2r)
   H+ [extracellular space] + L-Serine [extracellular space] <=> H+ [cytosol] + L-Serine [cytosol]
   Genes: WP_093413054.1 or WP_093423802.1

78. SKMt2
   H+ [extracellular space] + Shikimate [extracellular space] <=> H+ [cytosol] + Shikimate [cytosol]
   Genes: WP_093417877.1

79. Sulfate transport in via proton symport (SO4t2)
   H+ [extracellular space] + Sulfate [extracellular space] => H+ [cytosol] + Sulfate [cytosol]
   Genes: WP_093412881.1 or WP_093414929.1

80. Sulfur diffusion (St)
   Sulfur [extracellular space] <=> Sulfur [cytosol]
   Genes: none (spontaneous)

81. Sulfoacetate transport via ABC system (SULAabc)
   ATP [cytosol] + H2O [cytosol] + Sulfoacetate [extracellular space] => ADP [cytosol] + H+ [cytosol] + Phosphate [cytosol] + Sulfoacetate [cytosol]

82. Tartrate/succinate antiporter (TARTRt7)
   Succinate [cytosol] + L-tartrate [extracellular space] <=> L-tartrate [cytosol] + Succinate [extracellular space]
   Genes: WP_093419781.1 or WP_093420084.1

83. Thymidine transport in via proton symport (THMDt2)
   H+ [extracellular space] + Thymidine [extracellular space] => H+ [cytosol] + Thymidine [cytosol]
   Genes: WP_093424165.1

84. L threonine reversible transport via proton symport (THRt2r)
   H+ [extracellular space] + L-Threonine [extracellular space] <=> H+ [cytosol] + L-Threonine [cytosol]
   Genes: WP_093415532.1

85. Trehalose  transport via ABC system (TREabc)
   ATP [cytosol] + H2O [cytosol] + Trehalose [extracellular space] => ADP [cytosol] + H+ [cytosol] + Phosphate [cytosol] + Trehalose [cytosol]
   Genes: WP_093415036.1 and WP_093415038.1 and WP_093415039.1

86. L tryptophan reversible transport via proton symport (TRPt2r)
   H+ [extracellular space] + L-Tryptophan [extracellular space] <=> H+ [cytosol] + L-Tryptophan [cytosol]
   Genes: WP_093423802.1

87. L tyrosine reversible transport via proton symport (TYRt2r)
   H+ [extracellular space] + L-Tyrosine [extracellular space] <=> H+ [cytosol] + L-Tyrosine [cytosol]
   Genes: WP_093423802.1

88. Uracil transport in via proton symport (URAt2)
   H+ [extracellular space] + Uracil [extracellular space] => H+ [cytosol] + Uracil [cytosol]
   Genes: WP_093417912.1 or WP_093418800.1

89. Urate permease (URATEt_1)
   H+ [extracellular space] + Urate [extracellular space] <=> H+ [cytosol] + Urate [cytosol]
   Genes: WP_093414090.1

90. L valine reversible transport via proton symport (VALt2r)
   H+ [extracellular space] + L-Valine [extracellular space] <=> H+ [cytosol] + L-Valine [cytosol]
   Genes: WP_093417612.1 and WP_093417614.1

91. Xanthine transport in via proton symport (XANt2)
   H+ [extracellular space] + Xanthine [extracellular space] => H+ [cytosol] + Xanthine [cytosol]
   Genes: WP_093414090.1

92. Xylotriose ABC transport (XYL3abc)
   ATP [cytosol] + H2O [cytosol] + Xylotriose [extracellular space] => ADP [cytosol] + H+ [cytosol] + Phosphate [cytosol] + Xylotriose [cytosol]

93. D-xylose transport via ABC system (XYLabc)
   ATP [cytosol] + H2O [cytosol] + D-Xylose [extracellular space] => ADP [cytosol] + H+ [cytosol] + Phosphate [cytosol] + D-Xylose [cytosol]
   Genes: (WP_093415036.1 and WP_093415038.1 and WP_093415039.1) or (WP_093416414.1 and WP_093416419.1 and WP_093418222.1)

94. Oligo-xylan ABC transport (XYLANabc)
   ATP [cytosol] + H2O [cytosol] + Xylan (4 backbone units, 1 glcur side chain) [extracellular space] => ADP [cytosol] + H+ [cytosol] + Phosphate [cytosol] + Xylan (4 backbone units, 1 glcur side chain) [cytosol]

95. Xylobiose ABC transport (XYLBabc)
   ATP [cytosol] + H2O [cytosol] + Xylobiose [extracellular space] => ADP [cytosol] + H+ [cytosol] + Phosphate [cytosol] + Xylobiose [cytosol]

96. D-xylose transport in via proton symport (XYLt2)
   H+ [extracellular space] + D-Xylose [extracellular space] => H+ [cytosol] + D-Xylose [cytosol]
   Genes: WP_093420411.1 or WP_093420550.1

97. Copper transport via ABC system (Cuabc), EC 3.6.3.4
   ATP [cytosol] + H2O [cytosol] + Cu2+ [extracellular space] => ADP [cytosol] + Cu2+ [cytosol] + H+ [cytosol] + Phosphate [cytosol]
   Genes: WP_093418403.1

98. Copper export via ATPase (Cut1), EC 3.6.3.4
   ATP [cytosol] + Cu2+ [cytosol] + H2O [cytosol] => ADP [cytosol] + H+ [cytosol] + Phosphate [cytosol] + Cu2+ [extracellular space]
   Genes: WP_093418403.1 or WP_093419499.1

99. Potassium ABC transporter (Kabc), EC 3.6.3.12
   ATP [cytosol] + H2O [cytosol] + Potassium [extracellular space] => ADP [cytosol] + H+ [cytosol] + Potassium [cytosol] + Phosphate [cytosol]
   Genes: WP_093413418.1 and WP_093413420.1 and WP_093413421.1

100. NAKtr
   Potassium [cytosol] + Sodium [extracellular space] => Sodium [cytosol] + Potassium [extracellular space]
   Genes: WP_093421446.1